Organism: Neobacillus drentensis JC05, genome GCF_021560175.1 (Bacilli); 12 of 12 orthologous groups of one pathway present.

- ArgA, N-acetylglutamate synthase (COG1246; EC 2.3.1.1): L1999_RS08155 (WP_235743089.1, 157 aa), L1999_RS19690 (WP_235740099.1, 284 aa), L1999_RS28585 (WP_235741603.1, 148 aa)
  L-glutamate + acetyl-CoA = N-acetyl-L-glutamate + CoA + H(+)
- ArgJ, Glutamate N-acetyltransferase (ornithine transacetylase) (COG1364; EC 2.3.1.1;EC 2.3.1.35): L1999_RS05075 (WP_235742577.1, 409 aa)
  L-glutamate + acetyl-CoA = N-acetyl-L-glutamate + CoA + H(+); N(2)-acetyl-L-ornithine + L-glutamate = N-acetyl-L-glutamate + L-ornithine
- ArgB, N-acetylglutamate kinase (COG0548; EC 2.7.2.8): L1999_RS05080 (WP_235742578.1, 265 aa)
  N-acetyl-L-glutamate + ATP = N-acetyl-L-glutamyl 5-phosphate + ADP
- ArgC, N-acetyl-gamma-glutamylphosphate reductase (COG0002; EC 1.2.1.38): L1999_RS05070 (WP_235742576.1, 345 aa)
  N-acetyl-L-glutamate 5-semialdehyde + phosphate + NADP(+) = N-acetyl-L-glutamyl 5-phosphate + NADPH + H(+)
- ArgD, Acetylornithine aminotransferase (COG0160; EC 2.6.1.11): L1999_RS09970 (WP_235743394.1, 433 aa), L1999_RS17895 (WP_235739798.1, 431 aa)
  N(2)-acetyl-L-ornithine + 2-oxoglutarate = N-acetyl-L-glutamate 5-semialdehyde + L-glutamate
- ArgD, Acetylornithine aminotransferase (COG4992; EC 2.6.1.11;EC 2.6.1.17): L1999_RS05085 (WP_235742579.1, 399 aa), L1999_RS11265 (WP_235743626.1, 399 aa), L1999_RS23935 (WP_235740808.1, 457 aa), L1999_RS24910 (WP_235740981.1, 399 aa)
  N(2)-acetyl-L-ornithine + 2-oxoglutarate = N-acetyl-L-glutamate 5-semialdehyde + L-glutamate; N-succinyl-(2S,6S)-2,6-diaminopimelate + 2-oxoglutarate = (S)-2-succinylamino-6-oxoheptanedioate + L-glutamate
- ArgE, Acetylornithine deacetylase (COG0624; EC 3.5.1.16): L1999_RS09715 (WP_235743350.1, 417 aa), L1999_RS10480 (WP_235743487.1, 408 aa), L1999_RS12025 (WP_275677582.1, 427 aa), L1999_RS12810 (WP_235743893.1, 455 aa), L1999_RS13520 (WP_235744015.1, 425 aa), L1999_RS14110 (WP_235744122.1, 425 aa), L1999_RS19695 (WP_235740100.1, 424 aa)
  N(2)-acetyl-L-ornithine + H2O = L-ornithine + acetate
- CarA, Carbamoylphosphate synthase small subunit (COG0505; EC 6.3.5.5): L1999_RS05090 (WP_235742580.1, 358 aa), L1999_RS08370 (WP_235743123.1, 363 aa)
  hydrogencarbonate + L-glutamine + 2 ATP + H2O = carbamoyl phosphate + L-glutamate + 2 ADP + phosphate + 2 H(+)
- CarB, Carbamoylphosphate synthase large subunit (COG0458; EC 6.3.5.5): L1999_RS05095 (WP_235742581.1, 1078 aa), L1999_RS08375 (WP_235743124.1, 1068 aa)
  hydrogencarbonate + L-glutamine + 2 ATP + H2O = carbamoyl phosphate + L-glutamate + 2 ADP + phosphate + 2 H(+)
- ArgF, Ornithine carbamoyltransferase (COG0078; EC 2.1.3.3): L1999_RS05100 (WP_235742582.1, 326 aa)
  carbamoyl phosphate + L-ornithine = L-citrulline + phosphate + H(+)
- ArgG, Argininosuccinate synthase (COG0137; EC 6.3.4.5): L1999_RS05105 (WP_235742583.1, 403 aa)
  L-citrulline + L-aspartate + ATP = 2-(N(omega)-L-arginino)succinate + AMP + diphosphate + H(+)
- ArgH, Argininosuccinate lyase (COG0165; EC 4.3.2.1): L1999_RS05110 (WP_235742584.1, 458 aa), L1999_RS17655 (WP_235739750.1, 507 aa)
  2-(N(omega)-L-arginino)succinate = fumarate + L-arginine

Pathway or system: Arginine biosynthesis.
